Organism: Onishia taeanensis. Proteins placed by automatic annotation (unreviewed entries).

Sub-pathway: D-glycero-alpha-D-manno-heptose 7-phosphate and D-glycero-beta-D-manno-heptose 7-phosphate from sedoheptulose 7-phosphate
Step 1 of 1: D-sedoheptulose-7-phosphate isomerase (EC 5.3.1.28). Genes: gmhA (SAMN05216571_10497, A0A1G7R7F3)
  2 D-sedoheptulose 7-phosphate = D-glycero-alpha-D-manno-heptose 7-phosphate + D-glycero-beta-D-manno-heptose 7-phosphate [RHEA:27489]

Pathway: D-glycero-D-manno-heptose 7-phosphate biosynthesis (carbohydrate biosynthesis) in Onishia taeanensis.
